A KEGG organism pathway
Organism: Kaistella sp. 97-N-M2 (Prokaryotes > Bacteria > Bacteroidota > Kaistella)
Projected from a reference pathway through KEGG orthologs, so not all of it need apply to this organism.
Only part of this genome's gene assignments is listed here.

[Reaction sequence 1 (genes listed for only part of it)]
1) Nitrate <=> Nitrite. Reaction R00798.
2) Nitrite => Nitric oxide. Nitric oxide + H2O + Ferricytochrome c <=> Nitrite + Ferrocytochrome c + H+ (R00783, EC 1.7.2.1). Catalysed by nitrite reductase (NO-forming): nirK (L0B70_03395). Alternatively: Nitric oxide + H2O + Oxidized azurin <=> Nitrite + Reduced azurin + H+ (R00785, EC 1.7.2.1). Catalysed by nitrite reductase (NO-forming): nirK.
3) Nitric oxide => Nitrous oxide. Reaction R00294.
4) Nitrous oxide => Nitrogen. Nitrogen + 2 Ferricytochrome c + H2O <=> Nitrous oxide + 2 Ferrocytochrome c + 2 H+ (R02804, EC 1.7.2.4). Catalysed by nitrous-oxide reductase: nosZ (L0B70_02830).

[Further reactions]
- L-Glutamate <=> Ammonia. L-Glutamate + NADP+ + H2O <=> 2-Oxoglutarate + Ammonia + NADPH + H+ (R00248, EC 1.4.1.4). Catalysed by glutamate dehydrogenase (NADP+): gdhA (L0B70_05955).

Name of this pathway: Nitrogen metabolism - Kaistella sp. 97-N-M2
KEGG pathway kaq00910
Class: Metabolism > Energy metabolism
